# Nucleotide metabolism > purines > GMP biosynthesis > AMP deaminase activities

Organism: Beta vulgaris
Source: MapMan bin assignment (PLAZA 5.0)

Nucleotide metabolism > purines > GMP biosynthesis > AMP deaminase activities > membrane-associated AMP deaminase (FAC1) (2):
EL10Ac5g12541, EL10Ac6g13135

Nucleotide metabolism > purines > GMP biosynthesis > AMP deaminase activities > N6-methylated-AMP deaminase (MAPDA/ADAL) (1):
EL10Ac8g20019

Identifier: 6.1.2.1
Parent bin: Nucleotide metabolism > purines > GMP biosynthesis
Child terms with annotated genes: Nucleotide metabolism > purines > GMP biosynthesis > AMP deaminase activities > membrane-associated AMP deaminase (FAC1) (2); Nucleotide metabolism > purines > GMP biosynthesis > AMP deaminase activities > N6-methylated-AMP deaminase (MAPDA/ADAL) (1)
